Organism: Vagococcus elongatus. Proteins placed by automatic annotation (unreviewed entries).

Sub-pathway: N-formimidoyl-L-glutamate from L-histidine
Step 1 of 3: histidine ammonia-lyase (EC 4.3.1.3). Genes: hutH (CBF29_12810, A0A430ALS0)
  L-histidine = trans-urocanate + NH4(+) [RHEA:21232]
Step 2 of 3: urocanate hydratase (EC 4.2.1.49). Genes: CBF29_11530 (A0A430AMX4)
  4-imidazolone-5-propanoate = trans-urocanate + H2O [RHEA:13101]
Step 3 of 3: imidazolonepropionase (EC 3.5.2.7). Genes: hutI (CBF29_11535, A0A430ANC0)
  4-imidazolone-5-propanoate + H2O = N-formimidoyl-L-glutamate [RHEA:23660]

Not placed at a step:
Other members. Genes: CBF29_11550 (A0A430AN29), CBF29_04345 (A0A430AZK7)

Pathway: L-histidine degradation into L-glutamate (amino-acid degradation) in Vagococcus elongatus.
